Organism: Fictibacillus macauensis ZFHKF-1. Proteins placed by automatic annotation (unreviewed entries).

Sub-pathway: L-ornithine and urea from L-arginine
Step 1 of 1: arginase (EC 3.5.3.1). Genes: A374_00245 (I8AMW8)
  L-arginine + H2O = urea + L-ornithine [RHEA:20569]

Pathway: urea cycle (nitrogen metabolism) in Fictibacillus macauensis ZFHKF-1.
